One subsystem of Chlorella Ohadii GEM (fayazsoleymani/c_ohadii_GEM), a genome-scale metabolic model of Chlorella ohadii: 3 reactions and 4 genes.
The model file names no subsystems; reactions are grouped by the subsystem or pathway that their identifiers have in BiGG, VMH, KEGG or MetaCyc, so a group may be only a fragment of its pathway.

reaction | equation | compartment | EC | gene rule | PMID
glutamine-dependent NAD(+) synthetase;NAD+ synthetase, glutamine dependent;NAD synthetase (glutamine dependent);glutamine-dependent NAD synthase | nicotinate adenine dinucleotide + H2O + ATP + L-glutamine → AMP + NAD+ + diphosphate + H+ + L-glutamate | cytoplasm | 6.3.5.1 | KAI7835944.1 | -
nicotinamide mononucleotide adenylyltransferase;nicotinate mononucleotide adenylyltransferase;nicotinate nucleotide adenylyltransferase;nicotinate-mononucleotide adenylyltransferase | ATP [mitochondrion] + H+ [mitochondrion] + beta-nicotinate D-ribonucleotide [mitochondrion] → pmet_NICONUCADENYLYLTRAN-RXN [0] | several | 2.7.7.18 | KAI7842113.1 or KAI7842112.1 | -
NAD pyrophosphatase;NADH pyrophosphatase | H2O [mitochondrion] + NAD+ [mitochondrion] + 8.27638e-05 prot_KAI7842552.1 [0] → 2 H+ [mitochondrion] + AMP [mitochondrion] + beta-nicotinamide D-ribonucleotide [mitochondrion] | several | 3.6.1.22 | KAI7840059.1 | -

Subsystem: NAD salvage pathway II (PNC IV cycle)